UMP biosynthesis via de novo pathway in Paenibacillus algicola

Class: Pyrimidine metabolism. Proteins placed by automatic annotation (unreviewed entries).

Sub-pathway: (S)-dihydroorotate from bicarbonate
Step 1 of 3: carbamoyl-phosphate synthase (glutamine-hydrolyzing) (EC 6.3.5.5); glutaminase (EC 3.5.1.2). Genes: carA (E6C60_1549, A0A4P8XIS3)
  hydrogencarbonate + L-glutamine + 2 ATP + H2O = carbamoyl phosphate + L-glutamate + 2 ADP + phosphate + 2 H(+) [RHEA:18633]
  L-glutamine + H2O = L-glutamate + NH4(+) [RHEA:15889]
Step 1 of 3: carbamoyl-phosphate synthase (glutamine-hydrolyzing) (EC 6.3.5.5); carbamoyl-phosphate synthase (ammonia) (EC 6.3.4.16). Genes: carB (E6C60_1550, A0A4P8XI68)
  hydrogencarbonate + L-glutamine + 2 ATP + H2O = carbamoyl phosphate + L-glutamate + 2 ADP + phosphate + 2 H(+) [RHEA:18633]
  hydrogencarbonate + NH4(+) + 2 ATP = carbamoyl phosphate + 2 ADP + phosphate + 2 H(+) [RHEA:18029]
Step 2 of 3: aspartate carbamoyltransferase (EC 2.1.3.2). Genes: pyrB (E6C60_1547, A0A4P8XJ42)
  carbamoyl phosphate + L-aspartate = N-carbamoyl-L-aspartate + phosphate + H(+) [RHEA:20013]
Step 3 of 3: dihydroorotase (EC 3.5.2.3). Genes: pyrC (E6C60_1548, A0A4V1G3T0)
  (S)-dihydroorotate + H2O = N-carbamoyl-L-aspartate + H(+) [RHEA:24296]

Sub-pathway: orotate from (S)-dihydroorotate (quinone route)
Step 1 of 1: dihydroorotate dehydrogenase (quinone) (EC 1.3.5.2); dihydroorotate dehydrogenase (NAD(+)) (EC 1.3.1.14). Genes: pyrD (E6C60_2750, A0A4P8XL20)
  (S)-dihydroorotate + a quinone = orotate + a quinol [RHEA:30187]
  (S)-dihydroorotate + NAD(+) = orotate + NADH + H(+) [RHEA:13513]

Sub-pathway: UMP from orotate
Step 1 of 2: orotate phosphoribosyltransferase (EC 2.4.2.10). Genes: pyrE (E6C60_1552, A0A4P8XIU6)
  orotidine 5'-phosphate + diphosphate = orotate + 5-phospho-alpha-D-ribose 1-diphosphate [RHEA:10380]
Step 2 of 2: orotidine-5'-phosphate decarboxylase (EC 4.1.1.23). Genes: pyrF (E6C60_1551, A0A4P8XI55)
  orotidine 5'-phosphate + H(+) = UMP + CO2 [RHEA:11596]
